AGORA2 Anaerobaculum hydrogeniformans OS1 ATCC BAA 1850: Vitamin B12 metabolism
Organism: Anaerobaculum hydrogeniformans OS1 ATCC BAA 1850
9 reactions and 13 genes.

- ATP + Cobinamide + H+ <=> Adenosyl cobinamide + triphosphate(5-) in the cytosol. Cobinamide adenyltransferase (EC 2.5.1.17), encoded by (592015.5.peg.120 and 592015.5.peg.121) or 592015.5.peg.1641 or 592015.5.peg.350. MetaNetX MNXR81868.
- Adenosyl cobinamide + ATP => Adenosyl cobinamide phosphate + ADP + H+ in the cytosol. Adenosyl cobinamide kinase (EC 2.7.1.156), encoded by 592015.5.peg.1922. MetaNetX MNXR81559.
- Adenosyl cobinamide phosphate + GTP + H+ => Adenosine-GDP-cobinamide + Diphosphate in the cytosol. Adenosyl cobinamide phosphate guanyltransferase (EC 2.7.1.156), encoded by 592015.5.1922_35.peg. MetaNetX MNXR356.
- Adenosine-GDP-cobinamide + N1-(alpha-D-ribosyl)-5,6-dimethylbenzimidazole => Adenosylcobalamin + GMP + H+ in the cytosol. Adenosylcobalamin 5-phosphate synthase (EC 3.1.3.73), encoded by 592015.5.1921_37.peg. MetaNetX MNXR81563.
- ATP + Cob(I)alamin + H+ <=> Adenosylcobalamin + triphosphate(5-) in the cytosol. cob(I)alamin adenosyltransferase (EC 2.5.1.17), encoded by (592015.5.peg.120 and 592015.5.peg.121) or 592015.5.peg.1641 or 592015.5.peg.350. MetaNetX MNXR81874.
- Adenosyl cobinamide + GTP => Adenosyl cobinamide phosphate + GDP + H+ in the cytosol. Adenosyl cobinamide kinase (GTP) (EC 2.7.1.156), encoded by 592015.5.peg.1922. MetaNetX MNXR85460.
- ATP + Cob(I)yrinate a,c diamide + H+ => Adenosyl cobyrinate diamide + triphosphate(5-) in the cytosol. cob(I)yrinic acid a,c-diamide adenosyltransferase (EC 2.5.1.17), encoded by 592015.5.120_29.peg or 592015.5.121_29.peg or 592015.5.1641_31.peg or 592015.5.350_30_31.peg or 592015.5.350_30_31.peg. MetaNetX MNXR82082.
- H+ + L-Threonine O-3-phosphate => D-1-Aminopropan-2-ol O-phosphate + CO2 in the cytosol. threonine-phosphate decarboxylase (EC 4.1.1.81), encoded by 592015.5.372.peg. MetaNetX MNXR5061.
- adenosyl-cobyric acid + D-1-Aminopropan-2-ol O-phosphate + ATP => Adenosyl cobinamide phosphate + ADP + H+ + phosphate in the cytosol. adenosylcobinamide-phosphate synthase (EC 6.3.1.10), encoded by 592015.5.373_33.peg. MetaNetX MNXR469.

Genes: 592015.5.1922_35.peg, 592015.5.373_33.peg, 592015.5.peg.1922, 592015.5.1921_37.peg, 592015.5.peg.120, 592015.5.peg.121, 592015.5.peg.1641, 592015.5.peg.350, 592015.5.120_29.peg, 592015.5.121_29.peg, 592015.5.1641_31.peg, 592015.5.350_30_31.peg, 592015.5.372.peg